Cobalamin transport and metabolism - Pan paniscus (bonobo)
KEGG pathway pps04980
Organism: Pan paniscus (bonobo) (Eukaryotes > Animals > Mammals > Primates)
Derived from the reference map by orthology, which does not show that the pathway is active here.
Class: Organismal Systems > Digestive system

Interactions and regulation (reference wiring, genes placed by orthology)
- Key: -> activation, -| inhibition, => induced expression, =| repressed expression, --- binding, -+- dissociation, ..> indirect effect, -/- lost interaction, ... state change.
- TCN1 --- Cyanocobalamin/Methylcobalamin/Cobamide coenzyme
- ZNF76/ZNF143 --- HCFC1
- ZNF76/ZNF143 is linked to THAP11 (relation type not given)
- HCFC1 => MMACHC
- MMAB -> Cob(II)alamin (binding/association)
- Cobamide coenzyme -> MMUT
- Cobamide coenzyme --- MMAA
- MMAA --- MMUT
- CBLIF --- Cyanocobalamin/Methylcobalamin/Cobamide coenzyme
- TCN2 --- Cyanocobalamin/Methylcobalamin/Cobamide coenzyme
- TCN2 --- CD320
- CD320 --- TCN2
- TCN2 -+- Cyanocobalamin/Methylcobalamin/Cobamide coenzyme
- Hydroxocobalamin/Cyanocobalamin/Methylcobalamin -> MMACHC (binding/association)
- Cob(II)alamin --- MMADHC
- Cob(II)alamin -> MMADHC (binding/association)
- MMADHC ... Cob(II)alamin
- [Methionine synthase]-cob(II)alamin -> MTRR (binding/association)

Genes
- MTR (100985943): methionine synthase isoform X1 [K00548; EC 2.1.1.13]
- MTRR (100990677): methionine synthase reductase [K00597; EC 1.16.1.8]
- MMAB (100984319): cob(I)alamin adenosyltransferase [K00798; EC 2.5.1.17]
- MMUT (100989594): methylmalonyl-CoA mutase, mitochondrial isoform X1 [K01847; EC 5.4.99.2]
- ABCD4 (100978957): lysosomal cobalamin transporter ABCD4 isoform X1 [K05678; EC 7.6.2.8]
- CD320 (100972224): CD320 antigen [K06734]
- MMAA (100992873): GTPase [K07588; EC 3.6.5.-]
- PRDX1 (100994710): peroxiredoxin-1 [K13279; EC 1.11.1.24]
- CBLIF (100969239): gastric intrinsic factor [K14615]
- LMBRD1 (100988082): lysosomal cobalamin transport escort protein LMBD1 isoform X1 [K14617]
- MMACHC (100968335): cyanocobalamin reductase (cyanide-eliminating) / alkylcobalamin dealkylase [K14618; EC 1.16.1.6, 2.5.1.151]
- TCN2 (100980015): transcobalamin-2 [K14619]
- HCFC1 (100968960): host cell factor 1 isoform X9 [K14966]
- ZNF76 (100970494): zinc finger protein 76 isoform X1 [K20828]
- ZNF143 (100982100): zinc finger protein 143 isoform X1 [K20828]
- THAP11 (100977881): THAP domain-containing protein 11 [K23211]
- TCN1 (100969825): transcobalamin-1 [K25741]
- MMADHC (100973872): cobalamin trafficking protein CblD [K26006]
